Organism: Ornatilinea apprima. Proteins placed by automatic annotation (unreviewed entries).

Member: glucuronate isomerase (EC 5.3.1.12). Genes: ADN00_09230 (A0A0P6XV17)
  D-glucuronate = D-fructuronate [RHEA:13049]

Pathway: pentose and glucuronate interconversion (carbohydrate metabolism) in Ornatilinea apprima.
